UMP biosynthesis via de novo pathway in Helcococcus ovis

Class: Pyrimidine metabolism. Proteins placed by automatic annotation (unreviewed entries).

Sub-pathway: (S)-dihydroorotate from bicarbonate
Step 1 of 3: carbamoyl-phosphate synthase (glutamine-hydrolyzing) (EC 6.3.5.5); carbamoyl-phosphate synthase (ammonia) (EC 6.3.4.16). Genes: carB (EQF91_04375, A0A4R9C2P1)
  hydrogencarbonate + L-glutamine + 2 ATP + H2O = carbamoyl phosphate + L-glutamate + 2 ADP + phosphate + 2 H(+) [RHEA:18633]
  hydrogencarbonate + NH4(+) + 2 ATP = carbamoyl phosphate + 2 ADP + phosphate + 2 H(+) [RHEA:18029]
Step 2 of 3: aspartate carbamoyltransferase (EC 2.1.3.2). Genes: pyrB (EQF91_04360, A0A4R9C187)
  carbamoyl phosphate + L-aspartate = N-carbamoyl-L-aspartate + phosphate + H(+) [RHEA:20013]
Step 3 of 3: dihydroorotase (EC 3.5.2.3). Genes: pyrC (EQF91_04365, A0A4R9C304)
  (S)-dihydroorotate + H2O = N-carbamoyl-L-aspartate + H(+) [RHEA:24296]

Sub-pathway: UMP from orotate
Step 1 of 2: orotate phosphoribosyltransferase (EC 2.4.2.10). Genes: pyrE (EQF91_04395, A0A4V3IYA2)
  orotidine 5'-phosphate + diphosphate = orotate + 5-phospho-alpha-D-ribose 1-diphosphate [RHEA:10380]
Step 2 of 2: orotidine-5'-phosphate decarboxylase (EC 4.1.1.23). Genes: pyrF (EQF91_04390, A0A4R9C189)
  orotidine 5'-phosphate + H(+) = UMP + CO2 [RHEA:11596]

Not placed at a step:
Member. Genes: pyrD (EQF91_04385, A0A4R9C2H2)
  (S)-dihydroorotate + A = orotate + AH2 [RHEA:18073]
